L-kynurenine degradation in Duganella fentianensis

Class: Amino-acid degradation. Proteins placed by automatic annotation (unreviewed entries).

Sub-pathway: L-alanine and anthranilate from L-kynurenine
Step 1 of 1: kynureninase (EC 3.7.1.3). Genes: kynU (GTP23_09405, A0A845I3C9)
  3-hydroxy-L-kynurenine + H2O = 3-hydroxyanthranilate + L-alanine + H(+) [RHEA:25143]
  L-kynurenine + H2O = anthranilate + L-alanine + H(+) [RHEA:16813]
